Organism: Cajanus Cajan
Source: PigeonpeaCyc enzyme list, placed on PMN pathways by enzyme name (computationally predicted pathway/genome database)

Reactions in order:
1. (2E,6E)-farnesyl diphosphate => (E,E)-α-farnesene + diphosphate (EC 4.2.3.46)
   enzyme: (E,E)-alpha-farnesene synthase, encoded by CAJAN_34537.1, CAJAN_22851.1, CAJAN_20963.1
2. (2E,6E)-farnesyl diphosphate => (E)-β-farnesene + diphosphate (EC 4.2.3.47)
   enzyme: (E)-beta-farnesene synthase, encoded by CAJAN_47515.1
3. (2E,6E)-farnesyl diphosphate => (Z,E)-α-farnesene + diphosphate (EC 4.2.3)
   no enzyme is linked to this step in the database
   follows step 1

Genes (4): CAJAN_34537.1, CAJAN_22851.1, CAJAN_20963.1, CAJAN_47515.1

This is the pathway farnesene biosynthesis

Identifier: PWY-5725
Pathway class: Generation of Precursor Metabolites and Energy; Sesquiterpenoid Biosynthesis
Linked pathways: (2E,6E)-farnesyl diphosphate -> trans, trans-farnesyl diphosphate biosynthesis
Evidence in the reference record: experimental
References: PMID 15918888

Summary (from the reference record of this pathway):
Farnesenes are a group of closely related sesquiterpenoids and occur as α- and β- isomers. The α-farnesene can exist in four isomeric forms, (E,E)-α-farnesene, (E,Z), (Z,Z), and (Z,E)-α-farnesene, of these, the most abundant one is (E,E)-alpha;-farnesene. (E,E)-α-farnesene is produced by a number of plant tissues in response to herbivory, wounding, pathogen and general defense [PMID 15896363] and it is emitted as an attractant in codling moth and is a sex pheromone in mice [PMID 1798765]. There is also evidence for differential levels of α-farnesene emissions from the flowers of various ecotypes of Arabidopsis, but it is unclear whether this is the E,E or E,Z form of the compound [PMID 15918888]. (E)-β-farnesene is regarded as an alarm pheromone of aphids and wild potato (S. barthaultii) releases this compound from its trichomes as a defense against aphids. This compound can also be detected in the set of volatiles emitted from Arabidopsis flowers [PMID 15918888]. Biosynthesis of (E,E)-α-farnesene has been extensively studied in apples as they result in a serious physiological condition called scald, affecting the commercial aspects of fruit storage and saleability [PMID 14740213]. Accumulation of (E,E)-α-farnesene is in the the epidermal and hypodermal cell layers of fruits, and high levels are reported in the epicuticular coating of scald-susceptible apples during the first weeks of storage [PMID 14740213]. Farnesenes are synthesized via the mevalonate pathway I through trans, trans-farnesyl diphosphate biosynthesis and the final rate limiting enzyme (farnesene synthase) converts (2E,6E)-farnesyl diphosphate into farnesene.
